L-methionine biosynthesis via de novo pathway in Bradyrhizobium uaiense

Class: Amino-acid biosynthesis. Proteins placed by automatic annotation (unreviewed entries).

Sub-pathway: L-homocysteine from O-succinyl-L-homoserine
Step 1 of 1. Genes: metZ (FNJ47_42970, A0A6P1BVL9)
  O-succinyl-L-homoserine + hydrogen sulfide = L-homocysteine + succinate [RHEA:27826]

Sub-pathway: L-homoserine from L-aspartate
Step 1 of 3: aspartate kinase (EC 2.7.2.4). Genes: FNJ47_17305 (A0A6P1BJ27), FNJ47_27235 (A0A6P1BMJ2)
  L-aspartate + ATP = 4-phospho-L-aspartate + ADP [RHEA:23776]
Step 2 of 3: aspartate-semialdehyde dehydrogenase (EC 1.2.1.11). Genes: asd (FNJ47_22220, A0A6P1BJX1), asd (FNJ47_22525, A0A6P1BK30)
  L-aspartate 4-semialdehyde + phosphate + NADP(+) = 4-phospho-L-aspartate + NADPH + H(+) [RHEA:24284]

Sub-pathway: L-methionine from L-homocysteine (MetE route)
Step 1 of 1: 5-methyltetrahydropteroyltriglutamate--homocysteine S-methyltransferase (EC 2.1.1.14). Genes: metE (FNJ47_00430, A0A6P1B791)
  5-methyltetrahydropteroyltri-L-glutamate + L-homocysteine = tetrahydropteroyltri-L-glutamate + L-methionine [RHEA:21196]

Sub-pathway: L-methionine from L-homocysteine (MetH route)
Step 1 of 1: methionine synthase (EC 2.1.1.13). Genes: metH (FNJ47_13435, A0A6P1BEE7)
  (6S)-5-methyl-5,6,7,8-tetrahydrofolate + L-homocysteine = (6S)-5,6,7,8-tetrahydrofolate + L-methionine [RHEA:11172]

Sub-pathway: O-acetyl-L-homoserine from L-homoserine
Step 1 of 1: homoserine O-acetyltransferase (EC 2.3.1.31). Genes: metXA (FNJ47_12235, A0A6P1BE93)
  L-homoserine + acetyl-CoA = O-acetyl-L-homoserine + CoA [RHEA:13701]

Not placed at a step:
Other members. Genes: FNJ47_04495 (A0A6P1B9M4)
